# Amino acid metabolism > biosynthesis > aspartate family > aspartate-derived amino acids > methionine > transsulfuration pathway > cystathionine gamma-synthase

Organism: Selaginella moellendorffii
Source: MapMan bin assignment (PLAZA 5.0)

Genes assigned to this bin (1):
- SMO351G0107

Identifier: 4.1.2.2.6.1.1
Parent bin: Amino acid metabolism > biosynthesis > aspartate family > aspartate-derived amino acids > methionine > transsulfuration pathway
